Organism: Tarenaya hassleriana
Source: MapMan bin assignment (PLAZA 5.0)

Genes assigned to this bin (12):
THA.LOC104816172, THA.LOC104805230, THA.LOC104803528, THA.LOC104809579, THA.LOC104819996, THA.LOC104798902, THA.LOC104820956, THA.LOC104827151, THA.LOC104807159, THA.LOC104806776, THA.LOC104804408, THA.LOC104798431

MapMan bin: Protein modification > phosphorylation > TKL protein kinase superfamily > protein kinase (LRR-II)
Identifier: 18.4.1.2
Parent bin: Protein modification > phosphorylation > TKL protein kinase superfamily
